Peptidoglycan biosynthesis in Novosphingobium lindaniclasticum LE124

Class: Cell wall biogenesis. Proteins placed by automatic annotation (unreviewed entries).

Member: D-alanine--D-alanine ligase (EC 6.3.2.4). Genes: ddl (L284_02250, T0JBG3)
  2 D-alanine + ATP = D-alanyl-D-alanine + ADP + phosphate + H(+) [RHEA:11224]
Member: UDP-N-acetylmuramate dehydrogenase (EC 1.3.1.98). Genes: murB (L284_02255, T0J529)
  UDP-N-acetyl-alpha-D-muramate + NADP(+) = UDP-N-acetyl-3-O-(1-carboxyvinyl)-alpha-D-glucosamine + NADPH + H(+) [RHEA:12248]
Member: glutamate racemase (EC 5.1.1.3). Genes: murI (L284_23140, T0GTM9)
  L-glutamate = D-glutamate [RHEA:12813]
Member: UDP-N-acetylmuramoyl-L-alanine--D-glutamate ligase (EC 6.3.2.9). Genes: murD (L284_02275, T0JBG8)
  UDP-N-acetyl-alpha-D-muramoyl-L-alanine + D-glutamate + ATP = UDP-N-acetyl-alpha-D-muramoyl-L-alanyl-D-glutamate + ADP + phosphate + H(+) [RHEA:16429]
Member: UDP-N-acetylglucosamine 1-carboxyvinyltransferase (EC 2.5.1.7). Genes: murA (L284_16845, T0HEG4)
  phosphoenolpyruvate + UDP-N-acetyl-alpha-D-glucosamine = UDP-N-acetyl-3-O-(1-carboxyvinyl)-alpha-D-glucosamine + phosphate [RHEA:18681]
Member: UDP-N-acetylmuramate--L-alanine ligase (EC 6.3.2.8). Genes: murC (L284_02260, T0HSE1)
  UDP-N-acetyl-alpha-D-muramate + L-alanine + ATP = UDP-N-acetyl-alpha-D-muramoyl-L-alanine + ADP + phosphate + H(+) [RHEA:23372]
Member: UDP-N-acetylmuramoyl-L-alanyl-D-glutamate--2,6-diaminopimelate ligase (EC 6.3.2.13). Genes: murE (L284_02290, T0I1V3)
  UDP-N-acetyl-alpha-D-muramoyl-L-alanyl-D-glutamate + meso-2,6-diaminopimelate + ATP = UDP-N-acetyl-alpha-D-muramoyl-L-alanyl-gamma-D-glutamyl-meso-2,6-diaminopimelate + ADP + phosphate + H(+) [RHEA:23676]
Member: peptidoglycan glycosyltransferase (EC 2.4.99.28). Genes: L284_20645 (T0GY90), mrdB (L284_15605, T0HIJ1), L284_08285 (T0HME3), L284_11040 (T0HSQ1), mtgA (L284_18125, T0IJU6)
  [GlcNAc-(1->4)-Mur2Ac(oyl-L-Ala-gamma-D-Glu-L-Lys-D-Ala-D-Ala)](n)-di-trans,octa-cis-undecaprenyl diphosphate + beta-D-GlcNAc-(1->4)-Mur2Ac(oyl-L-Ala-gamma-D-Glu-L-Lys-D-Ala-D-Ala)-di-trans,octa-cis-undecaprenyl diphosphate = [GlcNAc-(1->4)-Mur2Ac(oyl-L-Ala-gamma-D-Glu-L-Lys-D-Ala-D-Ala)](n+1)-di-trans,octa-cis-undecaprenyl diphosphate + di-trans,octa-cis-undecaprenyl diphosphate + H(+) [RHEA:23708]
Member: UDP-N-acetylmuramoyl-tripeptide--D-alanyl-D-alanine ligase (EC 6.3.2.10). Genes: murF (L284_02285, T0HSE7)
  D-alanyl-D-alanine + UDP-N-acetyl-alpha-D-muramoyl-L-alanyl-gamma-D-glutamyl-meso-2,6-diaminopimelate + ATP = UDP-N-acetyl-alpha-D-muramoyl-L-alanyl-gamma-D-glutamyl-meso-2,6-diaminopimeloyl-D-alanyl-D-alanine + ADP + phosphate + H(+) [RHEA:28374]
Member: phospho-N-acetylmuramoyl-pentapeptide-transferase (EC 2.7.8.13). Genes: mraY (L284_02280, T0J535)
  UDP-N-acetyl-alpha-D-muramoyl-L-alanyl-gamma-D-glutamyl-meso-2,6-diaminopimeloyl-D-alanyl-D-alanine + di-trans,octa-cis-undecaprenyl phosphate = di-trans,octa-cis-undecaprenyl diphospho-N-acetyl-alpha-D-muramoyl-L-alanyl-D-glutamyl-meso-2,6-diaminopimeloyl-D-alanyl-D-alanine + UMP [RHEA:28386]
Member: undecaprenyldiphospho-muramoylpentapeptide beta-N-acetylglucosaminyltransferase (EC 2.4.1.227). Genes: murG (L284_02265, T0I1U8)
  di-trans,octa-cis-undecaprenyl diphospho-N-acetyl-alpha-D-muramoyl-L-alanyl-D-glutamyl-meso-2,6-diaminopimeloyl-D-alanyl-D-alanine + UDP-N-acetyl-alpha-D-glucosamine = di-trans,octa-cis-undecaprenyl diphospho-[N-acetyl-alpha-D-glucosaminyl-(1->4)]-N-acetyl-alpha-D-muramoyl-L-alanyl-D-glutamyl-meso-2,6-diaminopimeloyl-D-alanyl-D-alanine + UDP + H(+) [RHEA:31227]
Other members. Genes: L284_22605 (T0H697), L284_13800 (T0HNJ6), L284_02120 (T0HSR2), murJ (L284_08195, T0HZP1), L284_03525 (T0I0T2), L284_04405 (T0J9E9), L284_02400 (T0JBJ9)
